Gluconeogenesis in Hymenobacter psychrotolerans DSM 18569

Class: Carbohydrate biosynthesis. Proteins placed by automatic annotation (unreviewed entries).

Member: triose-phosphate isomerase (EC 5.3.1.1). Genes: tpiA (SAMN02746009_02395, A0A1M6Z1Z4)
  D-glyceraldehyde 3-phosphate = dihydroxyacetone phosphate [RHEA:18585]
